Paenibacillus elgii 219

Carbohydrate-active enzymes of this genome, by CAZy family (locus or protein name [GenBank protein]).
Taxonomy ID: 189691
Lineage: cellular organisms; Bacteria; Bacillati; Bacillota; Bacilli; Caryophanales; Paenibacillaceae; Paenibacillus
Glycoside Hydrolases (GH) in 86 proteins; GlycosylTransferases (GT) in 68 proteins; Polysaccharide Lyases (PL) in 9 proteins; Carbohydrate Esterases (CE) in 21 proteins; Auxiliary Activitys (AA) in 2 proteins; Carbohydrate-Binding Modules (CBM) in 54 proteins

GH2 (4): ACJ7K1_11720 [XOK63739.1]; ACJ7K1_02560 [XOK62036.1]; ACJ7K1_16075 [XOK64546.1]; ACJ7K1_02895 (UidA) [XOK62099.1]
GH3 (2): ACJ7K1_23990 (NagZ) [XOK59605.1]; ACJ7K1_04640 (NagZ) [XOK62427.1]
GH4 (4): ACJ7K1_13005 (MelA) [XOK63980.1]; ACJ7K1_22170 [XOK59259.1]; ACJ7K1_09360 [XOK63310.1]; ACJ7K1_31065 [XOK60886.1]
GH8 (1): ACJ7K1_13470 [XOK64068.1]
GH9+CBM32 (1): ACJ7K1_25080 [XOK59813.1]
GH10 (1): ACJ7K1_02525 [XOK62029.1]
GH13 (1): ACJ7K1_10135 (GtfA) [XOK63452.1]
GH13+CBM20 (1): ACJ7K1_13155 [XOK64009.1]
GH15 (4): ACJ7K1_13125 [XOK64003.1]; ACJ7K1_27500 [XOK60243.1]; ACJ7K1_09335 [XOK63305.1]; ACJ7K1_20570 [XOK58957.1]
GH16+CBM13 (1): ACJ7K1_21720 [XOK59173.1]
GH18 (5): ACJ7K1_10990 [XOK63603.1]; ACJ7K1_26300 [XOK60017.1]; ACJ7K1_09025 [XOK63245.1]; ACJ7K1_24355 [XOK59674.1]; ACJ7K1_13810 [XOK64134.1]
GH18+CBM12 (1): ACJ7K1_16375 [XOK64602.1]
GH19 (1): ACJ7K1_27910 [XOK60321.1]
GH20 (2): ACJ7K1_00385 [XOK61627.1]; ACJ7K1_18995 [XOK58662.1]
GH23 (2): ACJ7K1_08705 [XOK63190.1]; ACJ7K1_20555 [XOK58954.1]
GH26 (2): ACJ7K1_20710 [XOK58984.1]; ACJ7K1_02495 [XOK62023.1]
GH29 (3): ACJ7K1_09675 [XOK63368.1]; ACJ7K1_00595 [XOK61667.1]; ACJ7K1_29380 [XOK60580.1]
GH31 (2): ACJ7K1_25515 [XOK59888.1]; ACJ7K1_10855 [XOK63578.1]
GH32 (2): ACJ7K1_15535 [XOK64458.1]; ACJ7K1_15090 [XOK64377.1]
GH35 (1): ACJ7K1_03340 [XOK62184.1]
GH38 (3): ACJ7K1_00520 [XOK61652.1]; ACJ7K1_22990 [XOK59418.1]; ACJ7K1_05945 [XOK62664.1]
GH46 (1): ACJ7K1_25430 [XOK59872.1]
GH57+GT4 (1): ACJ7K1_27485 [XOK60240.1]
GH63 (1): ACJ7K1_11675 [XOK63731.1]
GH65 (1): ACJ7K1_10520 [XOK63514.1]
GH68 (2): ACJ7K1_15515 [XOK64454.1]; ACJ7K1_15520 [XOK64455.1]
GH73 (1): ACJ7K1_05860 [XOK62650.1]
GH85+CBM6 (1): ACJ7K1_17190 [XOK58331.1]
GH88 (3): ACJ7K1_02565 [XOK62037.1]; ACJ7K1_29385 [XOK60581.1]; ACJ7K1_24550 [XOK59711.1]
GH93+CBM66 (1): ACJ7K1_16080 [XOK64547.1]
GH94 (1): ACJ7K1_29920 [XOK60684.1]
GH95 (3): ACJ7K1_07790 [XOK63015.1]; ACJ7K1_13535 [XOK64081.1]; ACJ7K1_04040 [XOK62317.1]
GH117 (1): ACJ7K1_10850 [XOK63577.1]
GH123 (1): ACJ7K1_32760 [XOK65010.1]
GH125 (1): ACJ7K1_00510 [XOK61650.1]
GH126 (1): ACJ7K1_04545 [XOK62408.1]
GH136 (1): ACJ7K1_15715 [XOK64486.1]
GH136+CBM96 (1): ACJ7K1_02885 [XOK62097.1]
GH151 (1): ACJ7K1_26685 [XOK60087.1]
GH154 (1): ACJ7K1_00935 (fragment) [XOK65041.1]
GH171 (1): ACJ7K1_04635 [XOK62426.1]
GH176 (1): ACJ7K1_01535 [XOK61842.1]
GHnc (1): ACJ7K1_11760 [XOK63747.1]
GT1 (6): ACJ7K1_07410 [XOK62939.1]; ACJ7K1_19825 [XOK58820.1]; ACJ7K1_07540 [XOK62965.1]; ACJ7K1_27935 [XOK60326.1]; ACJ7K1_13510 [XOK64076.1]; ACJ7K1_00060 [XOK61567.1]
GT2 (23): ACJ7K1_27625 [XOK60268.1]; ACJ7K1_33475 [XOK61322.1]; ACJ7K1_23180 [XOK59453.1]; ACJ7K1_29490 [XOK60601.1]; ACJ7K1_04560 [XOK62411.1]; ACJ7K1_26605 [XOK64956.1]; ACJ7K1_23185 [XOK59454.1]; ACJ7K1_27655 [XOK60274.1]; ACJ7K1_23300 [XOK59475.1]; ACJ7K1_28565 [XOK60442.1]; ACJ7K1_28560 [XOK60441.1]; ACJ7K1_23290 [XOK59473.1]; ACJ7K1_11795 [XOK63753.1]; ACJ7K1_27615 [XOK60266.1]; ACJ7K1_23295 [XOK59474.1]; ACJ7K1_09035 [XOK63247.1]; ACJ7K1_07320 [XOK62921.1]; ACJ7K1_06645 [XOK62795.1]; ACJ7K1_12025 [XOK63796.1]; ACJ7K1_33470 [XOK61321.1]; ACJ7K1_06805 [XOK62824.1]; ACJ7K1_33440 [XOK61315.1]; ACJ7K1_33465 [XOK61320.1]
GT4 (17): ACJ7K1_06620 [XOK62790.1]; ACJ7K1_06625 [XOK62791.1]; ACJ7K1_06630 [XOK62792.1]; ACJ7K1_23110 [XOK59439.1]; ACJ7K1_01825 [XOK61894.1]; ACJ7K1_06650 [XOK62796.1]; ACJ7K1_28505 [XOK60430.1]; ACJ7K1_23310 [XOK59477.1]; ACJ7K1_23130 [XOK59443.1]; ACJ7K1_01850 [XOK61899.1]; ACJ7K1_02145 [XOK61956.1]; ACJ7K1_27660 [XOK60275.1]; ACJ7K1_09965 [XOK63421.1]; ACJ7K1_28545 [XOK60438.1]; ACJ7K1_01840 [XOK61897.1]; ACJ7K1_12715 (BshA) [XOK63926.1]; ACJ7K1_23420 [XOK59498.1]
GT4+GT4 (1): ACJ7K1_11810 [XOK63756.1]
GT5 (1): ACJ7K1_12925 (GlgA) [XOK63965.1]
GT26 (1): ACJ7K1_11060 [XOK63616.1]
GT28 (5): ACJ7K1_27670 [XOK60277.1]; ACJ7K1_20370 [XOK58919.1]; ACJ7K1_29565 [XOK60614.1]; ACJ7K1_15740 [XOK64490.1]; ACJ7K1_09180 [XOK63274.1]
GT35 (1): ACJ7K1_25680 (GlgP) [XOK59919.1]
GT51 (4): ACJ7K1_30710 [XOK64987.1]; ACJ7K1_30530 [XOK64984.1]; ACJ7K1_13945 (fragment) [XOK64160.1]; ACJ7K1_19530 [XOK58762.1]
GT119 (5): ACJ7K1_20375 (SpovE) [XOK58920.1]; ACJ7K1_19480 (FtsW) [XOK58752.1]; ACJ7K1_26710 [XOK60092.1]; ACJ7K1_22650 [XOK59352.1]; ACJ7K1_17080 [XOK58311.1]
GTnc (3): ACJ7K1_23125 [XOK59442.1]; ACJ7K1_10460 [XOK63503.1]; ACJ7K1_11790 [XOK63752.1]
PL9 (1): ACJ7K1_13015 [XOK64827.1]
PL15 (1): ACJ7K1_19765 [XOK58808.1]
PL17 (2): ACJ7K1_19770 [XOK58809.1]; ACJ7K1_29390 [XOK60582.1]
PL31 (2): ACJ7K1_10720 [XOK63554.1]; ACJ7K1_08140 [XOK63078.1]
CE4 (13): ACJ7K1_26800 [XOK60108.1]; ACJ7K1_09375 (fragment) [XOK63312.1]; ACJ7K1_18605 [XOK58589.1]; ACJ7K1_31645 (PdaA) [XOK60993.1]; ACJ7K1_28685 [XOK60465.1]; ACJ7K1_26180 [XOK60013.1]; ACJ7K1_13265 (fragment) [XOK64030.1]; ACJ7K1_09170 [XOK63272.1]; ACJ7K1_34465 (PdaB) [XOK61503.1]; ACJ7K1_02135 [XOK61954.1]; ACJ7K1_17065 [XOK58308.1]; ACJ7K1_12365 [XOK63861.1]; ACJ7K1_18975 [XOK58659.1]
CE7 (2): ACJ7K1_29925 [XOK60685.1]; ACJ7K1_21125 [XOK59065.1]
CE9 (4): ACJ7K1_12980 (NagA) [XOK63975.1]; ACJ7K1_08185 (NagA) [XOK63087.1]; ACJ7K1_19005 (NagA) [XOK58664.1]; ACJ7K1_04525 [XOK62404.1]
CE14 (2): ACJ7K1_11775 [XOK63750.1]; ACJ7K1_12710 (Bshb1) [XOK63925.1]
AA10+CBM12 (2): ACJ7K1_19180 [XOK58699.1]; ACJ7K1_19185 [XOK58700.1]
CBM5+GH19 (1): ACJ7K1_00305 [XOK61612.1]
CBM12 (1): ACJ7K1_24310 [XOK59665.1]
CBM12+GH18 (2): ACJ7K1_26470 [XOK60050.1]; ACJ7K1_31265 [XOK60922.1]
CBM13 (1): ACJ7K1_17430 [XOK58377.1]
CBM16+GH16 (1): ACJ7K1_13120 [XOK64002.1]
CBM32 (4): ACJ7K1_32435 [XOK61137.1]; ACJ7K1_24765 [XOK59751.1]; ACJ7K1_21965 [XOK59220.1]; ACJ7K1_17825 (fragment) [XOK64880.1]
CBM32+CBM32 (3): ACJ7K1_04035 [XOK62316.1]; ACJ7K1_09090 [XOK63258.1]; ACJ7K1_06550 [XOK62776.1]
CBM32+CBM35+CBM6+GH87 (1): ACJ7K1_16745 [XOK64672.1]
CBM32+GH20+CBM32 (1): ACJ7K1_04445 [XOK62389.1]
CBM32+GH85 (1): ACJ7K1_29255 [XOK60556.1]
CBM32+PL6 (1): ACJ7K1_13540 [XOK64082.1]
CBM34+GH13 (3): ACJ7K1_34575 [XOK61507.1]; ACJ7K1_13150 [XOK64008.1]; ACJ7K1_07120 [XOK62885.1]
CBM35 (1): ACJ7K1_15825 [XOK64501.1]
CBM35+GH26 (1): ACJ7K1_29855 [XOK60671.1]
CBM48+GH13 (1): ACJ7K1_12910 (GlgB) [XOK64825.1]
CBM50 (10): ACJ7K1_27180 [XOK60182.1]; ACJ7K1_08940 [XOK63230.1]; ACJ7K1_12835 [XOK63949.1]; ACJ7K1_05595 [XOK62601.1]; ACJ7K1_14025 [XOK64175.1]; ACJ7K1_01375 [XOK61812.1]; ACJ7K1_05810 [XOK62640.1]; ACJ7K1_04585 [XOK62416.1]; ACJ7K1_23650 [XOK59543.1]; ACJ7K1_32710 [XOK61187.1]
CBM50+CBM50 (2): ACJ7K1_22570 [XOK59336.1]; ACJ7K1_09385 [XOK63314.1]
CBM50+CBM50+GH75 (1): ACJ7K1_04580 [XOK62415.1]
CBM50+GH18 (1): ACJ7K1_21190 [XOK59073.1]
CBM66+CBM66+GH32+CBM66+CBM13 (1): ACJ7K1_15525 [XOK64456.1]
CBM70+PL8 (1): ACJ7K1_00555 [XOK61659.1]
CBM96 (1): ACJ7K1_29180 [XOK60543.1]
CBM96+PL31 (1): ACJ7K1_22100 [XOK59245.1]
CBM108+CBM108 (1): ACJ7K1_23885 [XOK59586.1]